A KEGG organism pathway
Organism: Mauremys reevesii (Reeves's turtle) (Eukaryotes > Animals > Reptiles > Testudines)
Genes are placed on KEGG's reference pathway by orthology. The organism may not use every step.

Reaction sequence 1:
(1) L-Glutamate => 4-Aminobutanoate. L-Glutamate <=> 4-Aminobutanoate + CO2 (R00261, EC 4.1.1.15). Catalysed by glutamate decarboxylase: GAD1 (120374305), GAD2 (120397612), 120397828.
(2) 4-Aminobutanoate <=> Succinate semialdehyde. 4-Aminobutanoate + 2-Oxoglutarate <=> Succinate semialdehyde + L-Glutamate (R01648, EC 2.6.1.19). Catalysed by 4-aminobutyrate aminotransferase / (S)-3-amino-2-methylpropionate transaminase: ABAT (120373949).
(3) Succinate semialdehyde => Succinate. Succinate semialdehyde + NAD+ + H2O <=> Succinate + NADH + H+ (R00713, EC 1.2.1.24). Catalysed by succinate-semialdehyde dehydrogenase: ALDH5A1 (120398942).

Further reactions:
L-Glutamate <=> Ammonia + 2-Oxoglutarate. L-Glutamate + NAD+ + H2O <=> 2-Oxoglutarate + Ammonia + NADH + H+ (R00243, EC 1.4.1.3). Catalysed by glutamate dehydrogenase (NAD(P)+): 120370991, GLUD1 (120409124).
L-Glutamate <=> Ammonia + 2-Oxoglutarate. L-Glutamate + NADP+ + H2O <=> 2-Oxoglutarate + Ammonia + NADPH + H+ (R00248, EC 1.4.1.3). Catalysed by glutamate dehydrogenase (NAD(P)+): 120370991, GLUD1.
L-Glutamate => L-Glutamine. ATP + L-Glutamate + Ammonia <=> ADP + Orthophosphate + L-Glutamine (R00253, EC 6.3.1.2). Catalysed by glutamine synthetase: GLUL (120370624), 120381821, 120386907.
L-Glutamine => Ammonia + L-Glutamate. L-Glutamine + H2O <=> L-Glutamate + Ammonia (R00256, EC 3.5.1.2, 6.3.5.5). Catalysed by glutaminase: GLS (120374386); carbamoyl-phosphate synthase / aspartate carbamoyltransferase / dihydroorotase: CAD (120401308).
Ammonia => Carbamoyl phosphate. 2 ATP + Ammonia + CO2 + H2O <=> 2 ADP + Orthophosphate + Carbamoyl phosphate (R00149, EC 6.3.4.16). Catalysed by carbamoyl-phosphate synthase (ammonia): CPS1 (120374564).
L-Glutamine => Carbamoyl phosphate. 2 ATP + L-Glutamine + HCO3- + H2O <=> 2 ADP + Orthophosphate + L-Glutamate + Carbamoyl phosphate (R00575, EC 6.3.5.5). Catalysed by carbamoyl-phosphate synthase / aspartate carbamoyltransferase / dihydroorotase: CAD.
2-Oxoglutaramate => 2-Oxoglutarate. 2-Oxoglutaramate + H2O <=> 2-Oxoglutarate + Ammonia (R00269, EC 3.5.1.3). Catalysed by omega-amidase: NIT2 (120401164).
L-Glutamine => D-Glucosamine 6-phosphate. L-Glutamine + D-Fructose 6-phosphate <=> L-Glutamate + D-Glucosamine 6-phosphate (R00768, EC 2.6.1.16). Catalysed by glutamine---fructose-6-phosphate transaminase (isomerizing): GFPT2 (120371095), GFPT1 (120399553).
L-Glutamine => 5-Phosphoribosylamine. 5-Phosphoribosylamine + Diphosphate + L-Glutamate <=> L-Glutamine + 5-Phospho-alpha-D-ribose 1-diphosphate + H2O (R01072, EC 2.4.2.14). Catalysed by amidophosphoribosyltransferase: PPAT (120405756).
(S)-1-Pyrroline-5-carboxylate <=> L-Glutamate. (S)-1-Pyrroline-5-carboxylate + NAD+ + 2 H2O <=> L-Glutamate + NADH + H+ (R00707, EC 1.2.1.88). Catalysed by 1-pyrroline-5-carboxylate dehydrogenase: ALDH4A1 (120387811).
(S)-1-Pyrroline-5-carboxylate <=> L-Glutamate. (S)-1-Pyrroline-5-carboxylate + NADP+ + 2 H2O <=> L-Glutamate + NADPH + H+ (R00708, EC 1.2.1.88). Catalysed by 1-pyrroline-5-carboxylate dehydrogenase: ALDH4A1.
Citrate => beta-Citryl-L-glutamate. ATP + Citrate + L-Glutamate <=> ADP + Orthophosphate + beta-Citryl-L-glutamate (R10677, EC 6.3.1.17). Catalysed by beta-citrylglutamate/N-acetylaspartylglutamate synthase: RIMKLB (120404562).
L-Alanine <=> Pyruvate. L-Alanine + 2-Oxoglutarate <=> Pyruvate + L-Glutamate (R00258, EC 2.6.1.2). Catalysed by alanine transaminase: GPT2 (120384600), LOC120396570 (120396570), LOC120397502 (120397502).
L-Alanine => Pyruvate. L-Alanine + Glyoxylate <=> Pyruvate + Glycine (R00369, EC 2.6.1.44). Catalysed by alanine-glyoxylate transaminase / (R)-3-amino-2-methylpropionate-pyruvate transaminase: AGXT2 (120407376); alanine-glyoxylate transaminase / serine-glyoxylate transaminase / serine-pyruvate transaminase: AGXT (120372553).
2-Oxosuccinamate => Oxaloacetate. 2-Oxosuccinamate + H2O <=> Oxaloacetate + Ammonia (R00348, EC 3.5.1.3). Catalysed by omega-amidase: NIT2.
L-Aspartate <=> Oxaloacetate. L-Aspartate + 2-Oxoglutarate <=> Oxaloacetate + L-Glutamate (R00355, EC 2.6.1.1). Catalysed by aspartate aminotransferase, cytoplasmic: GOT1 (120368638), GOT1L1 (120396430); aspartate aminotransferase, mitochondrial: GOT2 (120384627).
L-Aspartate => Oxaloacetate. L-Aspartate + H2O + Oxygen <=> Oxaloacetate + Ammonia + Hydrogen peroxide (R00357, EC 1.4.3.2). Catalysed by L-amino-acid oxidase: 120383048, 120394231.
D-Aspartate => Oxaloacetate. D-Aspartate + H2O + Oxygen <=> Oxaloacetate + Ammonia + Hydrogen peroxide (R00359, EC 1.4.3.1). Catalysed by D-aspartate oxidase: DDO (120402427).
L-Asparagine => L-Aspartate. L-Asparagine + H2O <=> L-Aspartate + Ammonia (R00485, EC 3.5.1.1). Catalysed by L-asparaginase / beta-aspartyl-peptidase: ASRGL1 (120401421), 120401495.
L-Aspartate => N-Acetyl-L-aspartate. Acetyl-CoA + L-Aspartate <=> CoA + N-Acetyl-L-aspartate (R00487, EC 2.3.1.17). Catalysed by aspartate N-acetyltransferase: ASPNAT (120406715).
N-Acetyl-L-aspartate => L-Aspartate. N-Acetyl-L-aspartate + H2O <=> Acetate + L-Aspartate (R00488, EC 3.5.1.15). Catalysed by aspartoacylase: ASPA (120387341).
L-Aspartate <=> L-Asparagine. ATP + L-Aspartate + L-Glutamine + H2O <=> AMP + Diphosphate + L-Asparagine + L-Glutamate (R00578, EC 6.3.5.4). Catalysed by asparagine synthase (glutamine-hydrolysing): ASNS (120397616).
L-Aspartate => N6-(1,2-Dicarboxyethyl)-AMP. GTP + IMP + L-Aspartate <=> GDP + Orthophosphate + N6-(1,2-Dicarboxyethyl)-AMP (R01135, EC 6.3.4.4). Catalysed by adenylosuccinate synthase: ADSS2 (120400589), LOC120402197 (120402197), LOC120409331 (120409331).
N6-(1,2-Dicarboxyethyl)-AMP => Fumarate. N6-(1,2-Dicarboxyethyl)-AMP <=> Fumarate + AMP (R01083, EC 4.3.2.2). Catalysed by adenylosuccinate lyase: ADSL (120372343).
L-Aspartate => N-Carbamoyl-L-aspartate. Carbamoyl phosphate + L-Aspartate <=> Orthophosphate + N-Carbamoyl-L-aspartate (R01397, EC 2.1.3.2). Catalysed by carbamoyl-phosphate synthase / aspartate carbamoyltransferase / dihydroorotase: CAD.
L-Aspartate => N-(L-Arginino)succinate. ATP + L-Citrulline + L-Aspartate <=> AMP + Diphosphate + N-(L-Arginino)succinate (R01954, EC 6.3.4.5). Catalysed by argininosuccinate synthase: ASS1 (120386842).
N-(L-Arginino)succinate => Fumarate. N-(L-Arginino)succinate <=> Fumarate + L-Arginine (R01086, EC 4.3.2.1). Catalysed by argininosuccinate lyase: ASL (120387371).
N-Acetyl-L-aspartate => N-Acetylaspartylglutamate. ATP + N-Acetyl-L-aspartate + L-Glutamate <=> ADP + Orthophosphate + N-Acetylaspartylglutamate (R10678, EC 6.3.2.41). Catalysed by beta-citrylglutamate/N-acetylaspartylglutamate synthase: RIMKLB.
N-Acetylaspartylglutamate => N-Acetyl-L-aspartate. N-Acetylaspartylglutamate + H2O <=> N-Acetyl-L-aspartate + L-Glutamate (R10687, EC 3.4.17.21). Catalysed by glutamate carboxypeptidase II (folate hydrolase 1): FOLH1B (120389099).
N-Acetylaspartylglutamylglutamate => N-Acetylaspartylglutamate. N-Acetylaspartylglutamylglutamate + H2O <=> N-Acetylaspartylglutamate + L-Glutamate (R10688, EC 3.4.17.21). Catalysed by glutamate carboxypeptidase II (folate hydrolase 1): FOLH1B.

Name of this pathway: Alanine, aspartate and glutamate metabolism - Mauremys reevesii (Reeves's turtle)
KEGG pathway mrv00250
Class: Metabolism > Amino acid metabolism

Modules complete in this genome:
GABA (gamma-Aminobutyrate) shunt (M00027)
